Organism: Carpinus fangiana
Source: MapMan bin assignment (PLAZA 5.0)

Genes assigned to this bin (1):
- Cfa015892

MapMan bin: Protein modification > phosphorylation > protein serine/threonine phosphatase superfamily > PPP Fe-Zn-dependent phosphatase families > PP4-class phosphatase complex > regulatory component PP4R2L
Identifier: 18.4.25.1.3.2
Parent bin: Protein modification > phosphorylation > protein serine/threonine phosphatase superfamily > PPP Fe-Zn-dependent phosphatase families > PP4-class phosphatase complex
